Cellular respiration > glycolysis > cytosolic glycolysis > glyceraldehyde 3-phosphate dehydrogenase activities > NAD-dependent glyceraldehyde 3-phosphate dehydrogenase
Medicago truncatula, MapMan bin assignment (PLAZA 5.0)

Identifier: 2.1.1.4.1
Parent bin: Cellular respiration > glycolysis > cytosolic glycolysis > glyceraldehyde 3-phosphate dehydrogenase activities

Genes assigned to this bin (3):
- Medtr3g085850
- Medtr6g022630
- Medtr4g103920
